One subsystem of Gut microbiome atlas model msp_1272, a genome-scale metabolic model of unclassified Muribaculaceae (metagenomic species pangenome msp_1272): 9 reactions.
The model file names no subsystems; reactions are grouped by the subsystem or pathway that their identifiers have in BiGG, VMH, KEGG or MetaCyc, so a group may be only a fragment of its pathway.

reaction | equation | compartment | EC | gene rule | PMID
Butanoyl-CoA:oxygen 2-oxidoreductase | Crotonyl-CoA + FADH2 -> FAD + Butyryl-CoA | cytosol | 1.3.3.6, 1.3.99.2, 1.3.99.3, 1.3.99.- | - | -
Palmitoyl-CoA:oxygen 2-oxidoreductase | FADH2 + (2E)-Hexadecenoyl-CoA -> FAD + Palmitoyl-CoA | cytosol | 1.3.3.6, 1.3.99.3, 1.3.99.13, 1.3.99.- | - | -
Glutaryl-CoA:(acceptor) 2,3-oxidoreductase (decarboxylating) | CO2 + Crotonyl-CoA + FADH2 -> FAD + H+ + Glutaryl-CoA | cytosol | 1.3.99.7 | - | -
Octanoyl-CoA:oxygen 2-oxidoreductase | FADH2 + (2E)-Octenoyl-CoA -> FAD + Octanoyl-CoA | cytosol | 1.3.3.6, 1.3.99.3, 1.3.99.13, 1.3.99.- | - | -
Lauroyl-CoA:(acceptor) 2,3-oxidoreductase | FADH2 + (2E)-Dodecenoyl-CoA -> FAD + Lauroyl-CoA | cytosol | 1.3.3.6, 1.3.99.3, 1.3.99.13, 1.3.99.- | - | -
Tetradecanoyl-CoA:(acceptor) 2,3-oxidoreductase | FADH2 + (2E)-Tetradecenoyl-CoA -> FAD + Myristoyl-CoA | cytosol | 1.3.3.6, 1.3.99.3, 1.3.99.13, 1.3.99.- | - | -
Hexanoyl-CoA:(acceptor) 2,3-oxidoreductase | FADH2 + (2E)-Hexenoyl-CoA -> FAD + Hexanoyl-CoA | cytosol | 1.3.3.6, 1.3.99.2, 1.3.99.3, 1.3.99.13, 1.3.99.- | - | -
Decanoyl-CoA:(acceptor) 2,3-oxidoreductase | FADH2 + (2E)-Decenoyl-CoA -> FAD + Decanoyl-CoA | cytosol | 1.3.3.6, 1.3.99.3, 1.3.99.13, 1.3.99.- | - | -
Rubredoxin:NAD+ oxidoreductase | NAD + Reduced rubredoxin <-> NADH + H+ + Oxidized rubredoxin | cytosol | 1.18.1.1, 1.18.1.4 | - | -

Subsystem: Fatty Acid Degradation